# Glycerolipid metabolism - Rhizobium croatiense
KEGG pathway rct00561
Organism: Rhizobium croatiense (Prokaryotes > Bacteria > Alphaproteobacteria > Rhizobium)
The steps and any description are KEGG's general ones. This genome's genes are matched to them by orthology.
Class: Metabolism > Lipid metabolism

Reactions
- 1-Acyl-sn-glycerol 3-phosphate => Phosphatidate. Phosphatidate + CoA <=> 1-Acyl-sn-glycerol 3-phosphate + Acyl-CoA (R02241, EC 2.3.1.51). Catalysed by 1-acyl-sn-glycerol-3-phosphate acyltransferase: PYR68_17910.
- UDP-glucose => UDP-6-sulfoquinovose. UDP-glucose + Sulfite <=> UDP-6-sulfoquinovose + H2O (R05775, EC 3.13.1.1). Catalysed by UDP-sulfoquinovose synthase: PYR68_15815.
- Glycerol => sn-Glycerol 3-phosphate. ATP + Glycerol <=> ADP + sn-Glycerol 3-phosphate (R00847, EC 2.7.1.30). Catalysed by glycerol kinase: PYR68_10300, glpK (PYR68_14010).
- Acyl phosphate + sn-Glycerol 3-phosphate => 1-Acyl-sn-glycerol 3-phosphate. Acyl phosphate + sn-Glycerol 3-phosphate <=> 1-Acyl-sn-glycerol 3-phosphate + Orthophosphate (R12241, EC 2.3.1.275). Catalysed by acyl phosphate:glycerol-3-phosphate acyltransferase: plsY (PYR68_06505).
- 1,2-Diacyl-sn-glycerol => Phosphatidate. ATP + 1,2-Diacyl-sn-glycerol <=> ADP + Phosphatidate (R02240, EC 2.7.1.107). Catalysed by diacylglycerol kinase (ATP): PYR68_10545.
- 1,2-Diacyl-sn-glycerol => 1,2-Diacyl-3-alpha-D-glucosyl-sn-glycerol. UDP-glucose + 1,2-Diacyl-sn-glycerol <=> UDP + 1,2-Diacyl-3-alpha-D-glucosyl-sn-glycerol (R10850, EC 2.4.1.337). Catalysed by 1,2-diacylglycerol 3-alpha-glucosyltransferase/glucuronosyltransferase: PYR68_13920.
- Glycerone => Glycerone phosphate. Phosphoenolpyruvate + Glycerone <=> Pyruvate + Glycerone phosphate (R01012, EC 2.7.1.121). Catalysed by phosphoenolpyruvate---glycerone phosphotransferase subunit DhaK: dhaK (PYR68_11120); phosphoenolpyruvate---glycerone phosphotransferase subunit DhaL: dhaL (PYR68_11095); phosphoenolpyruvate---glycerone phosphotransferase subunit DhaM: dhaM (PYR68_11100).
- D-Glycerate => 2-Phospho-D-glycerate. D-Glycerate + ATP <=> 2-Phospho-D-glycerate + ADP (R08572, EC 2.7.1.165). Catalysed by glycerate 2-kinase: PYR68_07325.
- Glycerol <=> D-Glyceraldehyde. Glycerol + NADP+ <=> D-Glyceraldehyde + NADPH + H+ (R01041, EC 1.1.1.2). Catalysed by alcohol dehydrogenase (NADP+): PYR68_12205.
- Acyl-[acyl-carrier protein] => Acyl phosphate. Acyl-[acyl-carrier protein] + Orthophosphate <=> Acyl phosphate + Acyl-carrier protein (R12240, EC 2.3.1.274). Catalysed by phosphate acyltransferase: plsX (PYR68_05975).

Compounds on the reference map, across all species
UDP-glucose; Acyl-CoA; sn-Glycerol 3-phosphate; D-Glucose 1-phosphate; Glycerone phosphate; Glycerol; Fatty acid; Acyl-[acyl-carrier protein]; Glycerone; 3-Phospho-D-glycerate; D-Glycerate; Phosphatidate; Triacylglycerol; D-Glyceraldehyde; 2-Phospho-D-glycerate; 1,2-Diacyl-sn-glycerol; 1-Acyl-sn-glycerol 3-phosphate; 3-Hydroxypropanal; 1-Acylglycerol; Acyl phosphate; Propane-1,3-diol; 1,2-Diacyl-3-beta-D-galactosyl-sn-glycerol; 3-D-Glucosyl-1,2-diacylglycerol; 2-Acyl-3-O-(beta-D-galactosyl)-sn-glycerol; 1,2-Diacyl-3-[3-(alpha-D-N-acetylneuraminyl)-beta-D-galactosyl]-sn-glycerol; 3-beta-D-Galactosyl-sn-glycerol; Digalactosyl-diacylglycerol; Acyl1-monogalactosyl-diacylglycerol; Diglucosyldiacylglycerol; Glycerophosphoglycoglycerolipid; Lipoteichoic acid; 1,2-Diacyl-3-alpha-D-glucosyl-sn-glycerol; alpha-Kojibiosyldiacylglycerol; UDP-6-sulfoquinovose; Sulfoquinovosyldiacylglycerol; Glycerophosphoglycoglycerolipid; Lipoteichoic acid; 1,2-Diacyl-3-O-[beta-D-galactosyl-(1->6)-beta-D-galactosyl]-sn-glycerol

Related pathways
- Glycolysis / Gluconeogenesis; Fatty acid degradation; Glycerophospholipid metabolism
